DNA damage response > homologous recombination repair (HR) > BRCA1-BARD1 DNA-damage response heterodimer > component BRCA1/BARD1
Solanum lycopersicum, MapMan bin assignment (PLAZA 5.0)

Identifier: 14.3.1.1
Parent bin: DNA damage response > homologous recombination repair (HR) > BRCA1-BARD1 DNA-damage response heterodimer

Genes assigned to this bin (6):
LOC101247940, LOC101256776, LOC101264126, Solyc09g066080.3, Solyc12g041980.3, Solyc12g042000.3
